# One carbon pool by folate - Polynucleobacter corsicus
KEGG pathway pcos00670
Organism: Polynucleobacter corsicus (Prokaryotes > Bacteria > Betaproteobacteria > Polynucleobacter)
Genes are placed on KEGG's reference pathway by orthology. The organism may not use every step.
Class: Metabolism > Metabolism of cofactors and vitamins

## C1-unit interconversion, prokaryotes (module M00140, partly present)
1) Tetrahydrofolate <=> 5,10-Methylenetetrahydrofolate. 5,10-Methylenetetrahydrofolate + Glycine + H2O <=> Tetrahydrofolate + L-Serine (R00945, EC 2.1.2.1). Catalysed by glycine hydroxymethyltransferase: C2747_01450.
2) 5,10-Methylenetetrahydrofolate <=> 5,10-Methenyltetrahydrofolate. 5,10-Methylenetetrahydrofolate + NADP+ <=> 5,10-Methenyltetrahydrofolate + NADPH (R01220, EC 1.5.1.5). Catalysed by methylenetetrahydrofolate dehydrogenase (NADP+) / methenyltetrahydrofolate cyclohydrolase: folD (C2747_05960).
3) 5,10-Methenyltetrahydrofolate <=> 10-Formyltetrahydrofolate. 5,10-Methenyltetrahydrofolate + H2O <=> 10-Formyltetrahydrofolate + H+ (R01655, EC 3.5.4.9). Catalysed by methylenetetrahydrofolate dehydrogenase (NADP+) / methenyltetrahydrofolate cyclohydrolase: folD.
4) 10-Formyltetrahydrofolate <=> Tetrahydrofolate. Reaction R00943. No gene is listed for this step.

## Further reactions
* 5-Methyltetrahydrofolate <=> Tetrahydrofolate. 5-Methyltetrahydrofolate + L-Homocysteine <=> Tetrahydrofolate + L-Methionine (R00946, EC 2.1.1.13). Catalysed by 5-methyltetrahydrofolate--homocysteine methyltransferase: metH (C2747_09905), C2747_09910.
* 5,10-Methylenetetrahydrofolate <=> Dihydrofolate. dUMP + 5,10-Methylenetetrahydrofolate <=> Dihydrofolate + dTMP (R02101, EC 2.1.1.45). Catalysed by thymidylate synthase: C2747_07835.
* Dihydrofolate <=> Tetrahydrofolate. Tetrahydrofolate + NAD+ <=> Dihydrofolate + NADH + H+ (R00936, EC 1.5.1.3). Catalysed by dihydrofolate reductase: C2747_07840.
* Dihydrofolate <=> Tetrahydrofolate. Tetrahydrofolate + NADP+ <=> Dihydrofolate + NADPH + H+ (R00939, EC 1.5.1.3). Catalysed by dihydrofolate reductase: C2747_07840.
* 5,10-Methylenetetrahydrofolate => 5-Methyltetrahydrofolate. 5-Methyltetrahydrofolate + NAD+ <=> 5,10-Methylenetetrahydrofolate + NADH + H+ (R07168, EC 1.5.1.54). Catalysed by methylenetetrahydrofolate reductase (NADH): metF (C2747_10020).
* 5,10-Methenyltetrahydrofolate => Tetrahydrofolate. 5'-Phosphoribosylglycinamide + 5,10-Methenyltetrahydrofolate + H2O <=> 5'-Phosphoribosyl-N-formylglycinamide + Tetrahydrofolate (R04326, EC 2.1.2.2). Catalysed by phosphoribosylglycinamide formyltransferase 1: C2747_08780.
* 10-Formyltetrahydrofolate => Tetrahydrofolate. 10-Formyltetrahydrofolate + H2O <=> Formate + Tetrahydrofolate (R00944, EC 3.5.1.10). Catalysed by formyltetrahydrofolate deformylase: purU (C2747_03755).
* 10-Formyltetrahydrofolate => Tetrahydrofolate. L-Methionyl-tRNA + 10-Formyltetrahydrofolate <=> Tetrahydrofolate + N-Formylmethionyl-tRNA (R03940, EC 2.1.2.9). Catalysed by methionyl-tRNA formyltransferase: C2747_07580, C2747_10455.
* 10-Formyltetrahydrofolate <=> Tetrahydrofolate. 10-Formyltetrahydrofolate + 5'-Phosphoribosylglycinamide <=> Tetrahydrofolate + 5'-Phosphoribosyl-N-formylglycinamide (R04325, EC 2.1.2.2). Catalysed by phosphoribosylglycinamide formyltransferase 1: C2747_08780.
* 10-Formyltetrahydrofolate <=> Tetrahydrofolate. 10-Formyltetrahydrofolate + 1-(5'-Phosphoribosyl)-5-amino-4-imidazolecarboxamide <=> Tetrahydrofolate + 1-(5'-Phosphoribosyl)-5-formamido-4-imidazolecarboxamide (R04560, EC 2.1.2.3). Catalysed by phosphoribosylaminoimidazolecarboxamide formyltransferase / IMP cyclohydrolase: purH (C2747_09380).
* Folate => Tetrahydrofolate. Tetrahydrofolate + 2 NAD+ <=> Folate + 2 NADH + 2 H+ (R00937, EC 1.5.1.3). Catalysed by dihydrofolate reductase: C2747_07840.
* Folate => Tetrahydrofolate. Tetrahydrofolate + 2 NADP+ <=> Folate + 2 NADPH + 2 H+ (R00940, EC 1.5.1.3). Catalysed by dihydrofolate reductase: C2747_07840.
* Folate <=> Dihydrofolate. Dihydrofolate + NAD+ <=> Folate + NADH + H+ (R02235, EC 1.5.1.3). Catalysed by dihydrofolate reductase: C2747_07840.
* Folate <=> Dihydrofolate. Dihydrofolate + NADP+ <=> Folate + NADPH + H+ (R02236, EC 1.5.1.3). Catalysed by dihydrofolate reductase: C2747_07840.

## Modules complete in this genome
* Tetrahydrofolate biosynthesis, GTP => THF (M00126)
